EMBL GEMs Marinovum algicola DG 898: Cofactor and Prosthetic Group Biosynthesis
Organism: Marinovum algicola DG 898
136 reactions and 121 genes.
The model file names no subsystems; reactions are grouped by the subsystem or pathway that their identifiers have in BiGG, VMH, KEGG or MetaCyc, so a group may be only a fragment of its pathway.

- Chorismate + L-Glutamine -> 4-amino-4-deoxychorismate + L-Glutamate in the cytosol. 4-amino-4-deoxychorismate synthase (EC 2.6.1.85), encoded by WP_048531522.1.
- 4-amino-4-deoxychorismate -> 4-Aminobenzoate + H+ + Pyruvate in the cytosol. 4-aminobenzoate synthase (EC 4.1.3.38), encoded by WP_048531522.1 or WP_048532108.1.
- 4-Aminobenzoate + 6-hydroxymethyl-dihydropterin pyrophosphate -> Dihydropteroate + Diphosphate in the cytosol. Dihydropteroate synthase (EC 2.5.1.15), encoded by WP_048533833.1.
- ATP + Dihydropteroate + L-Glutamate -> ADP + 7,8-Dihydrofolate + H+ + Phosphate in the cytosol. Dihydrofolate synthase (EC 6.3.2.17), encoded by WP_048533279.1.
- 7,8-Dihydrofolate + H+ + NADPH <-> NADP+ + 5,6,7,8-Tetrahydrofolate in the cytosol. Dihydrofolate reductase (EC 1.5.1.3), no gene assigned.
- ATP + L-Cysteine + L-Glutamate -> ADP + Gamma-L-Glutamyl-L-cysteine + H+ + Phosphate in the cytosol. Gamma-glutamylcysteine synthetase (EC 6.3.2.2), no gene assigned.
- ATP + Gamma-L-Glutamyl-L-cysteine + Glycine -> ADP + Reduced glutathione + H+ + Phosphate in the cytosol. Glutathione synthetase (EC 6.3.2.3), encoded by gshB [WP_048533038_1].
- Formaldehyde + Reduced glutathione <-> Hydroxymethylglutathione in the cytosol. Formaldehyde glutathione ligase (spontaneous) (EC 4.4.1.22), spontaneous (no gene).
- Hydroxymethylglutathione + NAD+ <-> S-Formylglutathione + H+ + NADH in the cytosol. Formaldehyde dehydrogenase (EC 1.1.1, 1.1.1.284), encoded by BMW90_RS04740 [WP_048530717_1].
- S-Formylglutathione + H2O -> Formate + Reduced glutathione + H+ in the cytosol. S-Formylglutathione hydralase (EC 3.1.2.12), encoded by WP_048529444.1.
- Oxidized glutathione + H+ + NADPH <-> 2 Reduced glutathione + NADP+ in the cytosol. Glutathione oxidoreductase (EC 1.8.1.7), encoded by gor [WP_048532155_1] or WP_048535537.1.
- ATP + L-Glutamate + TRNA (Glu) -> AMP + L-Glutamyl-tRNA(Glu) + Diphosphate in the cytosol. Glutamyl-tRNA synthetase (EC 6.1.1.24), encoded by WP_048529797.1 or WP_048532033.1.
- L-Glutamyl-tRNA(Glu) + H+ + NADPH -> L-Glutamate 1-semialdehyde + NADP+ + TRNA (Glu) in the cytosol. Glutamyl-tRNA reductase (EC 1.2.1.70), no gene assigned.
- L-Glutamate 1-semialdehyde <-> 5-Amino-4-oxopentanoate in the cytosol. Glutamate-1-semialdehyde aminotransferase (EC 5.4.3.8), no gene assigned.
- 2 5-Amino-4-oxopentanoate -> H+ + 2 H2O + Porphobilinogen in the cytosol. Porphobilinogen synthase (EC 4.2.1.24), encoded by WP_048531480.1.
- H2O + 4 Porphobilinogen -> Hydroxymethylbilane + 4 Ammonium in the cytosol. Hydroxymethylbilane synthase (EC 4.3.1.8), no gene assigned.
- Hydroxymethylbilane -> H2O + Uroporphyrinogen III in the cytosol. Uroporphyrinogen-III synthase (EC 4.2.1.75), encoded by WP_048530825.1.
- 2 S-Adenosyl-L-methionine + Uroporphyrinogen III -> 2 S-Adenosyl-L-homocysteine + Dihydrosirohydrochlorin + H+ in the cytosol. Uroporphyrinogen methyltransferase (EC 2.1.1.107), encoded by WP_048530322.1 or WP_048530825.1 or WP_048532248.1.
- Dihydrosirohydrochlorin + NAD+ -> H+ + NADH + Sirohydrochlorin in the cytosol. Sirohydrochlorin dehydrogenase (NAD) (EC 1.3.1.76), encoded by WP_048530322.1 or WP_048532248.1.
- Fe2+ + Sirohydrochlorin -> 3 H+ + Siroheme in the cytosol. Sirohydrochlorin ferrochelatase (EC 4.99.1.4), encoded by WP_048530322.1 or WP_048532248.1.
- 4 H+ + Uroporphyrinogen III -> 4 CO2 + Coproporphyrinogen III in the cytosol. Uroporphyrinogen decarboxylase (uroporphyrinogen III) (EC 4.1.1.37), encoded by WP_048529470.1.
- Coproporphyrinogen III + 2 H+ + O2 -> 2 CO2 + 2 H2O + Protoporphyrinogen IX in the cytosol. Coproporphyrinogen oxidase (O2 required) (EC 1.3.3.3), encoded by WP_048532542.1.
- 1.5 O2 + Protoporphyrinogen IX -> 3 H2O + Protoporphyrin in the cytosol. Protoporphyrinogen oxidase (aerobic) (EC 1.3.3.4), encoded by WP_048531131.1 or WP_048533101.1.
- Fe2+ + Protoporphyrin -> 2 H+ + Protoheme in the cytosol. Ferrochelatase (EC 4.99.1.1), encoded by hemH [WP_048533510_1].
- Farnesyl diphosphate + H2O + Protoheme -> Heme O + Diphosphate in the cytosol. Heme O synthase (EC 2.5.1.-), encoded by WP_048529745.1.
- 2 S-Adenosyl-L-methionine + Coproporphyrinogen III -> 2 CO2 + 2 5'-Deoxyadenosine + 2 L-Methionine + Protoporphyrinogen IX in the cytosol. Oxygen Independent coproporphyrinogen-III oxidase (EC 1.3.99.22), encoded by WP_048533556.1 or WP_048535549.1.
- 5'-Deoxyadenosine + H2O -> 5'-deoxyribose + Adenine in the cytosol. 5'-deoxyadenosine nuclosidase, no gene assigned.
- L-Glutamate + 2-Oxo-3-hydroxy-4-phosphobutanoate <-> 2-Oxoglutarate + O-Phospho-4-hydroxy-L-threonine in the cytosol. O-Phospho-4-hydroxy-L-threonine:2-oxoglutarate aminotransferase (EC 2.6.1.52), no gene assigned.
- H2O + O-Phospho-4-hydroxy-L-threonine -> 4-Hydroxy-L-threonine + Phosphate in the cytosol. 4-Hydroxy-L-threonine synthase (EC 4.2.3.1), encoded by WP_048529754.1.
- 4-Hydroxy-L-threonine + ATP -> ADP + H+ + O-Phospho-4-hydroxy-L-threonine in the cytosol. 4-Hydroxy-L-threonine kinase (EC 2.7.1), no gene assigned.
- 1-deoxy-D-xylulose 5-phosphate + NAD+ + O-Phospho-4-hydroxy-L-threonine -> CO2 + H+ + 2 H2O + NADH + Pyridoxine 5'-phosphate + Phosphate in the cytosol. Pyridoxine 5'-phosphate synthase, encoded by WP_048531137.1 and WP_048533228.1.
- O2 + Pyridoxine 5'-phosphate -> Hydrogen peroxide + Pyridoxal 5'-phosphate in the cytosol. Pyridoxine 5'-phosphate oxidase (EC 1.4.3.5), encoded by WP_048531417.1.
- D-Alanine + Pyridoxal 5'-phosphate -> Pyridoxamine 5'-phosphate + Pyruvate in the cytosol. D-alanine transaminase, encoded by WP_048529956.1.
- H2O + O2 + Pyridoxamine 5'-phosphate -> Hydrogen peroxide + Ammonium + Pyridoxal 5'-phosphate in the cytosol. Pyridoxamine 5'-phosphate oxidase (EC 1.4.3.5), encoded by WP_048531417.1.
- L-Alanine + Pyridoxal 5'-phosphate -> Pyridoxamine 5'-phosphate + Pyruvate in the cytosol. Alanine transaminase, encoded by WP_048529956.1.
- 2-Demethylmenaquinol 8 + S-Adenosyl-L-methionine -> S-Adenosyl-L-homocysteine + H+ + Menaquinol 8 in the cytosol. S-adenosylmethione:2-demthylmenaquinole methyltransferase (menaquinone 8) (EC 2.1.1.163), encoded by WP_048533609.1.
- 5-amino-1-(5-phospho-D-ribosyl)imidazole + H2O -> 4-Amino-2-methyl-5-phosphomethylpyrimidine + 2 Formate + 4 H+ in the cytosol. 4-amino-2-methyl-5-phosphomethylpyrimidine synthetase, encoded by thiC [WP_048535648_1].
- 4-Amino-2-methyl-5-phosphomethylpyrimidine + ATP -> 2-Methyl-4-amino-5-hydroxymethylpyrimidine diphosphate + ADP in the cytosol. Phosphomethylpyrimidine kinase (EC 2.7.4.7), encoded by WP_048534113.1.
- 2-Methyl-4-amino-5-hydroxymethylpyrimidine diphosphate + 4-Methyl-5-(2-phosphoethyl)-thiazole + H+ -> Diphosphate + Thiamin monophosphate in the cytosol. Thiamine-phosphate diphosphorylase (EC 2.5.1.3), encoded by BMW90_RS05830 [WP_048533762_1] or WP_048535642.1 or WP_082154610.1.
- ATP + Thiamin monophosphate -> ADP + Thiamine diphosphate in the cytosol. Thiamine-phosphate kinase (EC 2.7.4.16), no gene assigned.
- 5-amino-1-(5-phospho-D-ribosyl)imidazole + H2O + NAD+ -> 4-Amino-2-methyl-5-phosphomethylpyrimidine + 2 Formate + 3 H+ + NADH in the cytosol. 4-amino-2-methyl-5-phosphomethylpyrimidine synthetase, encoded by thiC [WP_048535648_1].
- L-Aspartate + H+ -> Beta-Alanine + CO2 in the cytosol. Aspartate 1-decarboxylase (EC 4.1.1.15), encoded by WP_082154549.1.
- Beta-Alanine + ATP + (R)-Pantoate -> AMP + H+ + (R)-Pantothenate + Diphosphate in the cytosol. Pantothenate synthase (EC 6.3.2.1), encoded by WP_048529492.1 or WP_048534117.1.
- ATP + (R)-Pantothenate -> D-4'-Phosphopantothenate + ADP + H+ in the cytosol. Pantothenate kinase (EC 2.7.1.33), encoded by BMW90_RS14590 [WP_048532285_1].
- D-4'-Phosphopantothenate + CTP + L-Cysteine -> N-((R)-4-Phosphopantothenoyl)-L-cysteine + CMP + H+ + Diphosphate in the cytosol. Phosphopantothenate-cysteine ligase (EC 6.3.2.5), encoded by WP_048533033.1.
- N-((R)-4-Phosphopantothenoyl)-L-cysteine + H+ -> CO2 + Pantetheine 4'-phosphate in the cytosol. Phosphopantothenoylcysteine decarboxylase (EC 4.1.1.36), encoded by WP_048533033.1.
- ATP + H+ + Pantetheine 4'-phosphate -> Dephospho-CoA + Diphosphate in the cytosol. Pantetheine-phosphate adenylyltransferase (EC 2.7.7.3), encoded by coaD [WP_048531948_1].
- ATP + Dephospho-CoA -> ADP + CoA + H+ in the cytosol. Dephospho-CoA kinase (EC 2.7.1.24), encoded by WP_048533563.1.
- L-Aspartate + Ubiquinone-8 -> H+ + Iminoaspartate + Ubiquinol-8 in the cytosol. L-aspartate oxidase, encoded by WP_048528922.1.
- Dihydroxyacetone phosphate + Iminoaspartate -> 2 H2O + Phosphate + Quinolinate in the cytosol. Quinolinate synthase (EC 2.5.1.72), encoded by WP_048534123.1.
- 2 H+ + 5-Phospho-alpha-D-ribose 1-diphosphate + Quinolinate -> CO2 + Nicotinate D-ribonucleotide + Diphosphate in the cytosol. Nicotinate-nucleotide diphosphorylase (carboxylating) (EC 2.4.2.19), encoded by WP_028288506.1.
- L-Aspartate + Fumarate -> H+ + Iminoaspartate + Succinate in the cytosol. L-aspartate oxidase (EC 1.5.99), encoded by WP_048528922.1 or WP_048534121.1.
- L-Aspartate + O2 -> H+ + Hydrogen peroxide + Iminoaspartate in the cytosol. L-aspartate oxidase (EC 1.4.3.16), encoded by WP_048528922.1.
- Dethiobiotin + 2 Sulfur <-> Biotin + Hydrogen sulfide in the cytosol. Biotin synthase (EC 2.8.1.6), no gene assigned.
- GTP + H2O -> Cyclic pyranopterin monophosphate + Diphosphate in the cytosol. Cyclic pyranopterin monophosphate synthase (EC 4.1.99.18), encoded by WP_048532029.1 and WP_048532326.1.
- Cyclic pyranopterin monophosphate + Cu2+ + 2 MoaD Protein with thiocarboxylate -> 5 H+ + 2 MoaD Protein with carboxylate + Molybdopterin in the cytosol. Molybdopterin synthase, encoded by WP_048533211.1 and moaD [WP_048533213_1].
- ATP + H+ + MoaD Protein with carboxylate -> MoaD Protein with bound AMP + Diphosphate in the cytosol. Molybdopterin synthase sulfurylase, encoded by WP_048535641.1.
- IscS with bound sulfur + MoaD Protein with bound AMP + NADH -> AMP + IscS sulfur acceptor protein + MoaD Protein with thiocarboxylate + NAD+ in the cytosol. MoaD sulfuration (nadh, assumed), no gene assigned.
- L-Cysteine + IscS sulfur acceptor protein -> L-Alanine + IscS with bound sulfur in the cytosol. ISC Cysteine desulfuration, encoded by WP_048531285.1.
- ATP + Dehydroglycine + 1-deoxy-D-xylulose 5-phosphate + H+ + IscS with bound sulfur + NADPH -> 4-Methyl-5-(2-phosphoethyl)-thiazole + AMP + CO2 + 2 H2O + IscS sulfur acceptor protein + NADP+ + Diphosphate in the cytosol. Thiazole phosphate synthesis, encoded by WP_048531285.1 and BMW90_RS23935 [WP_048533031_1] and thiS [WP_048535645_1] and WP_082154610.1.
- ATP + H+ + Molybdopterin -> Adenylated molybdopterin + Diphosphate in the cytosol. Molybdopterin adenylyltransferase (EC 2.7.7.75), encoded by WP_048529682.1.
- Molybdenum cofactor + Adenylated molybdopterin -> AMP + Bis-molybdenum cofactor + Cu2+ in the cytosol. Bis-molybdenum cofactor synthase, encoded by WP_082154529.1 or WP_082154689.1.
- Bis-molybdenum cofactor + GTP + H+ -> Bis-molybdopterin mono-guanine dinucleotide + Diphosphate in the cytosol. Bis-molybdopterin guanine dinucleotide synthase (single GDP), encoded by WP_048532782.1 or WP_048532783.1.
- Bis-molybdopterin mono-guanine dinucleotide + GTP + H+ -> Bis-molybdopterin guanine dinucleotide + Diphosphate in the cytosol. Bis-molybdopterin guanine dinucleotide synthase, encoded by WP_048532782.1 or WP_048532783.1.
- 2 H+ + Molybdate + Adenylated molybdopterin -> AMP + Cu2+ + H2O + Molybdenum cofactor in the cytosol. Molybdenum cofactor synthase, encoded by WP_082154529.1 or WP_082154689.1.
- D-Ribulose 5-phosphate -> 3,4-dihydroxy-2-butanone 4-phosphate + Formate + H+ in the cytosol. 3,4-Dihydroxy-2-butanone-4-phosphate synthase (EC 4.1.99.12), encoded by ribB [WP_048532196_1] or WP_048534020.1.
- 4-(1-D-Ribitylamino)-5-aminouracil + 3,4-dihydroxy-2-butanone 4-phosphate -> 6,7-Dimethyl-8-(1-D-ribityl)lumazine + 2 H2O + Phosphate in the cytosol. Riboflavin synthase (EC 2.5.1.78), encoded by BMW90_RS20415 [WP_048532195_1] or WP_048535208.1 or (WP_048532367.1 and WP_048535208.1).
- 2 6,7-Dimethyl-8-(1-D-ribityl)lumazine -> 4-(1-D-Ribitylamino)-5-aminouracil + Riboflavin in the cytosol. Riboflavin synthase (EC 2.5.1.9), encoded by BMW90_RS20415 [WP_048532195_1] or WP_048532367.1 or (WP_048532367.1 and WP_048535208.1).
- ATP + Riboflavin -> ADP + FMN + H+ in the cytosol. Riboflavin kinase (EC 2.7.1.26), encoded by WP_048529163.1.
- ATP + FMN + H+ -> FAD + Diphosphate in the cytosol. FMN adenylyltransferase (EC 2.7.7.2), encoded by WP_048529163.1.
- FMN + H+ + NADH -> Reduced FMN + NAD+ in the cytosol. FMN reductase (EC 1.5.1.42), encoded by WP_043753661.1.
- ATP + 1-deoxy-D-xylulose -> ADP + 1-deoxy-D-xylulose 5-phosphate + H+ in the cytosol. 1-Deoxy-D-xylulose kinase (EC 2.7.1), encoded by WP_048534541.1.
- 1-deoxy-D-xylulose 5-phosphate + H+ + NADPH -> 2-C-methyl-D-erythritol 4-phosphate + NADP+ in the cytosol. 1-deoxy-D-xylulose reductoisomerase (EC 1.1.1.267), encoded by WP_048531715.1.
- 2-C-methyl-D-erythritol 4-phosphate + CTP + H+ -> 4-(cytidine 5'-diphospho)-2-C-methyl-D-erythritol + Diphosphate in the cytosol. 2-C-methyl-D-erythritol 4-phosphate cytidylyltransferase (EC 2.7.7.60), no gene assigned.
- 4-(cytidine 5'-diphospho)-2-C-methyl-D-erythritol + ATP -> 2-phospho-4-(cytidine 5'-diphospho)-2-C-methyl-D-erythritol + ADP + H+ in the cytosol. 4-(cytidine 5'-diphospho)-2-C-methyl-D-erythritol kinase (EC 2.7.1.148), encoded by WP_048532774.1.
- 2-phospho-4-(cytidine 5'-diphospho)-2-C-methyl-D-erythritol -> 2-C-methyl-D-erythritol 2,4-cyclodiphosphate + CMP in the cytosol. 2-C-methyl-D-erythritol 2,4-cyclodiphosphate synthase (EC 4.6.1.12), encoded by WP_048531244.1.
- 2-C-methyl-D-erythritol 2,4-cyclodiphosphate + NADH -> 1-hydroxy-2-methyl-2-(E)-butenyl 4-diphosphate + H2O + NAD+ in the cytosol. 2C-methyl-D-erythritol 2,4 cyclodiphosphate dehydratase, encoded by WP_048531394.1.
- H+ + 1-hydroxy-2-methyl-2-(E)-butenyl 4-diphosphate + NADH -> Dimethylallyl diphosphate + H2O + NAD+ in the cytosol. 1-hydroxy-2-methyl-2-(E)-butenyl 4-diphosphate reductase (dmpp) (EC 1.17.1.2), encoded by rpsA [WP_048532974_1] or WP_048533235.1.
- Dimethylallyl diphosphate + Isopentenyl diphosphate -> Geranyl diphosphate + Diphosphate in the cytosol. Dimethylallyltranstransferase (EC 2.5.1.1), encoded by WP_048532772.1 or WP_048533346.1.
- Geranyl diphosphate + Isopentenyl diphosphate -> Farnesyl diphosphate + Diphosphate in the cytosol. Geranyltranstransferase (EC 2.5.1.10), encoded by WP_048532772.1 or WP_048533346.1.
- Farnesyl diphosphate + 5 Isopentenyl diphosphate -> All-trans-Octaprenyl diphosphate + 5 Diphosphate in the cytosol. Octaprenyl pyrophosphate synthase (EC 2.5.1.90), encoded by WP_048532772.1.
- 1,4-Dihydroxy-2-naphthoate + All-trans-Octaprenyl diphosphate -> 2-Demethylmenaquinone 8 + CO2 + H+ + Diphosphate in the cytosol. 1,4-dihydroxy-2-naphthoate octaprenyltransferase, no gene assigned.
- 2-Demethylmenaquinone 8 + S-Adenosyl-L-methionine -> S-Adenosyl-L-homocysteine + H+ + Menaquinone 8 in the cytosol. S-adenosylmethione:2-demethylmenaquinone methyltransferase, encoded by WP_048533609.1 or WP_048534397.1.
- L-Aspartate + Menaquinone 8 -> H+ + Iminoaspartate + Menaquinol 8 in the cytosol. L-aspartate oxidase, encoded by WP_048528922.1.
- Farnesyl diphosphate + 8 Isopentenyl diphosphate -> 8 Diphosphate + Undecaprenyl diphosphate in the cytosol. Undecaprenyl diphosphate synthase (EC 2.5.1, 2.5.1.31, 2.5.1.), encoded by BMW90_RS06265 [WP_048531712_1].
- Isopentenyl diphosphate <-> Dimethylallyl diphosphate in the cytosol. Isopentenyl-diphosphate D-isomerase (EC 5.3.3.2), encoded by idi [WP_048532844_1].
- H+ + 1-hydroxy-2-methyl-2-(E)-butenyl 4-diphosphate + NADH -> H2O + Isopentenyl diphosphate + NAD+ in the cytosol. 1-hydroxy-2-methyl-2-(E)-butenyl 4-diphosphate reductase (ipdp) (EC 1.17.1.2), encoded by rpsA [WP_048532974_1] or WP_048533235.1.
- D-Erythrose 4-phosphate + H2O + NAD+ <-> 4-Phospho-D-erythronate + 2 H+ + NADH in the cytosol. Erythrose 4-phosphate dehydrogenase (EC 1.2.1.72), encoded by gap [WP_048531947_1].
- 4-Phospho-D-erythronate + NAD+ <-> H+ + NADH + 2-Oxo-3-hydroxy-4-phosphobutanoate in the cytosol. Erythronate 4-phosphate (4per) dehydrogenase (EC 1.1.1.290), encoded by WP_048529046.1.
- ATP + GDP -> AMP + H+ + Guanosine 3',5'-bis(diphosphate) in the cytosol. GDP diphosphokinase (EC 2.7.6.5), encoded by WP_048533230.1.
- H2O + Guanosine 3',5'-bis(diphosphate) -> GDP + Diphosphate in the cytosol. Guanosine-3',5'-bis(diphosphate) 3'-diphosphatase (EC 3.1.7.2), encoded by WP_048533230.1.
- Reduced glutathione + H2O -> Cys-Gly + L-Glutamate in the periplasm. Glutathione hydralase (periplasmic) (EC 3.4.19, 3.4.19.13), encoded by WP_048534694.1.
- GTP + H2O -> 2-Amino-4-hydroxy-6-(erythro-1,2,3-trihydroxypropyl)dihydropteridine triphosphate + Formate + H+ in the cytosol. GTP cyclohydrolase I (EC 3.5.4.16), encoded by WP_048530587.1 or WP_048534660.1.
- 2-Amino-4-hydroxy-6-(erythro-1,2,3-trihydroxypropyl)dihydropteridine triphosphate + H2O -> Dihydroneopterin monophosphate + H+ + Diphosphate in the cytosol. Dihydroneopterin triphosphate pyrophosphatase (EC 3.6.1.67), encoded by WP_048529982.1 or WP_048530551.1 or WP_048533452.1 or WP_048534018.1 or WP_048535505.1.
- Dihydroneopterin monophosphate + H2O -> Dihydroneopterin + Phosphate in the cytosol. Dihydroneopterin monophosphate dephosphorylase (EC 3.6.1.-), encoded by WP_048529982.1 or WP_048533452.1 or WP_048534018.1 or WP_048535505.1.
- Dihydroneopterin <-> 6-hydroxymethyl dihydropterin + Glycolaldehyde in the cytosol. Dihydroneopterin aldolase reversible (EC 4.1.2.25), encoded by WP_048535206.1.
- 6-hydroxymethyl dihydropterin + ATP -> 6-hydroxymethyl-dihydropterin pyrophosphate + AMP + H+ in the cytosol. 6-hydroxymethyl-dihydropterin pyrophosphokinase (EC 2.7.6.3), encoded by WP_048533232.1.
- GTP + 3 H2O -> 2,5-Diamino-6-(ribosylamino)-4-(3H)-pyrimidinone 5'-phosphate + Formate + 2 H+ + Diphosphate in the cytosol. GTP cyclohydrolase II (25drapp) (EC 3.5.4.25), encoded by ribB [WP_048532196_1] or WP_048534020.1.
- 2,5-Diamino-6-(ribosylamino)-4-(3H)-pyrimidinone 5'-phosphate + H+ + H2O -> 5-Amino-6-(5'-phosphoribosylamino)uracil + Ammonium in the cytosol. Diaminohydroxyphosphoribosylaminopryrimidine deaminase (25drapp) (EC 3.5.4.26), encoded by WP_048532371.1.
- 5-Amino-6-(5'-phosphoribosylamino)uracil + H+ + NADPH -> 5-Amino-6-(5'-phosphoribitylamino)uracil + NADP+ in the cytosol. 5-amino-6-(5-phosphoribosylamino)uracil reductase (EC 1.1.1.193), encoded by WP_048532371.1.
- 5-Amino-6-(5'-phosphoribitylamino)uracil + H2O -> 4-(1-D-Ribitylamino)-5-aminouracil + Phosphate in the cytosol. Pyrimidine phosphatase (EC 3.1.3.-), no gene assigned.
- ATP + GTP -> AMP + Guanosine 3'-diphosphate 5'-triphosphate + H+ in the cytosol. GTP diphosphokinase (EC 2.7.6.5), encoded by WP_048533230.1.
- Guanosine 3'-diphosphate 5'-triphosphate + H2O -> GTP + Diphosphate in the cytosol. Guanosine 3'-diphosphate 5'-triphosphate 3'-diphosphatase (EC 3.1.7.2), encoded by WP_048533230.1.
- Guanosine 3'-diphosphate 5'-triphosphate + H2O -> H+ + Phosphate + Guanosine 3',5'-bis(diphosphate) in the cytosol. Guanosine-5'-triphosphate,3'-diphosphate diphosphatase (EC 3.6.1.40), encoded by BMW90_RS06955 [WP_048531920_1].
- 4-Amino-5-hydroxymethyl-2-methylpyrimidine + ATP -> 4-Amino-2-methyl-5-phosphomethylpyrimidine + ADP + H+ in the cytosol. Hydroxymethylpyrimidine kinase (ATP) (EC 2.7.1.49), encoded by WP_048534113.1.
- Chorismate <-> Isochorismate in the cytosol. Isochorismate synthase (EC 5.4.4.2), no gene assigned.
- H2O + Isochorismate -> 2,3-Dihydro-2,3-dihydroxybenzoate + Pyruvate in the cytosol. Isochorismatase (EC 3.3.2.1), no gene assigned.
- 2,3-Dihydro-2,3-dihydroxybenzoate + NAD+ <-> 2,3-Dihydroxybenzoate + H+ + NADH in the cytosol. 2,3-dihydro-2,3-dihydroxybenzoate dehydrogenase (EC 1.3.1.28), encoded by BMW90_RS21135 [WP_048532540_1] or WP_048534334.1.
- 2,3-Dihydroxybenzoate + ATP + H+ -> (2,3-Dihydroxybenzoyl)adenylate + Diphosphate in the cytosol. 2,3-dihydroxybenzoate adenylate synthase (EC 2.7.7.58), no gene assigned.
- 3 (2,3-Dihydroxybenzoyl)adenylate + 3 L-seryl-AMP -> 6 AMP + Enterochelin + 9 H+ in the cytosol. Enterochelin synthase, encoded by WP_048533544.1.
- H+ + Octanoyl-ACP (n-C8:0ACP) -> Acyl carrier protein + Octanoate (protein bound) in the cytosol. Lipoyl(octanoyl) transferase, encoded by WP_048533829.1.
- [4Fe-4S] iron-sulfur cluster + 2 S-Adenosyl-L-methionine + H+ + NAD+ + Octanoate (protein bound) -> [2Fe-2S] iron-sulfur cluster + 2 5'-Deoxyadenosine + 2 Fe2+ + Lipoate (protein bound) + 2 L-Methionine + NADH in the cytosol. Lipoate synthase, encoded by lipA [WP_048531219_1].
- [2Fe-2S] iron-sulfur cluster + S-Adenosyl-L-methionine + Dethiobiotin -> [2Fe-1S] desulfurated iron-sulfur cluster + Biotin + 5'-Deoxyadenosine + H+ + L-Methionine in the cytosol. Biotin synthase, no gene assigned.
- [2Fe-1S] desulfurated iron-sulfur cluster + ATP + H2O + SufBCD scaffold complex + SufSE with bound sulfur -> ADP + 5 H+ + Phosphate + SufBCD with bound [2Fe-2S] cluster + SufSE sulfur acceptor complex in the cytosol. SUF [2Fe-2S] regeneration, encoded by WP_048531287.1 and sufC [WP_048531290_1] and sufD [WP_048531292_1] and WP_048531297.1 and BMW90_RS06220 [WP_048531699_1].
- ATP + FADH2 + 2 Fe2+ + H2O + SufBCD with bound [2Fe-2S] cluster + 2 SufSE with bound sulfur -> ADP + FAD + 7 H+ + Phosphate + SufBCD with two bound [2Fe-2S] clusters + 2 SufSE sulfur acceptor complex in the cytosol. SUF [2Fe-2S] Synthesis II, no gene assigned.
- FADH2 + 2 H+ + SufBCD with two bound [2Fe-2S] clusters -> FAD + SufBCD with bound [4Fe-4S] cluster in the cytosol. SUF [4Fe-4S] Reduction, encoded by WP_048531287.1 and sufC [WP_048531290_1] and sufD [WP_048531292_1].
- 4 H+ + SufBCD with bound [4Fe-4S] cluster -> [4Fe-4S] iron-sulfur cluster + SufBCD scaffold complex in the cytosol. SUF [4Fe-4S] Transfer, encoded by WP_048531287.1 and sufC [WP_048531290_1] and sufD [WP_048531292_1] and BMW90_RS11885 [WP_048531999_1].
- 2 [4Fe-4S] iron-sulfur cluster + 2 H+ + Hydrogen peroxide -> 2 [3Fe-4S] damaged iron-sulfur cluster + 2 Fe3+ + 2 H2O in the cytosol. Iron-sulfur cluster damage (peroxide, spontaneous), spontaneous (no gene).
- [3Fe-4S] damaged iron-sulfur cluster + Fe2+ -> [4Fe-4S] iron-sulfur cluster in the cytosol. Iron-sulfur cluster repair, encoded by WP_048535427.1.
- L-Cysteine + SufSE sulfur acceptor complex -> L-Alanine + SufSE with bound sulfur in the cytosol. SUF Cysteine desulfuration, encoded by WP_048531297.1 and BMW90_RS06220 [WP_048531699_1].
- 4 H+ + SufBCD with bound [2Fe-2S] cluster -> [2Fe-2S] iron-sulfur cluster + SufBCD scaffold complex in the cytosol. SUF [2Fe-2S] Transfer, encoded by WP_048531287.1 and sufC [WP_048531290_1] and sufD [WP_048531292_1] and BMW90_RS11885 [WP_048531999_1].
- 3-Methyl-2-oxobutanoate + H2O + 5,10-Methylenetetrahydrofolate -> 2-Dehydropantoate + 5,6,7,8-Tetrahydrofolate in the cytosol. 3-methyl-2-oxobutanoate hydroxymethyltransferase (EC 2.1.2.11), encoded by WP_048529490.1 or WP_048534119.1.
- 2-Dehydropantoate + H+ + NADPH -> NADP+ + (R)-Pantoate in the cytosol. 2-dehydropantoate 2-reductase (EC 1.1.1.169), encoded by ilvC [WP_048532138_1] or WP_082154494.1.
- H2O + NAD+ -> AMP + 2 H+ + NMN in the cytosol. NAD diphosphatase (EC 3.6.1.9), encoded by WP_048531068.1 or WP_048533149.1.
- ATP + H+ + NMN -> NAD+ + Diphosphate in the cytosol. Nicotinamide-nucleotide adenylyltransferase (EC 2.7.7.18), encoded by WP_082154600.1.
- ATP + NAD+ -> ADP + H+ + NADP+ in the cytosol. NAD kinase (EC 2.7.1.23), encoded by BMW90_RS01205 [WP_048529957_1].
- ATP + Deamino-NAD+ + Ammonium -> AMP + H+ + NAD+ + Diphosphate in the cytosol. NAD synthase (nh3) (EC 6.3.1.5), encoded by WP_048529786.1.
- H2O + NMN -> Phosphate + N Ribosylnicotinamide C11H15N2O5 in the extracellular space. Nmn hydrolysis (EC 3.1.3.5), encoded by queD [WP_048534664_1].
- H2O + Nicotinamide -> Nicotinate + Ammonium in the cytosol. Nicotinamidase (EC 3.5.1.19), encoded by WP_048530487.1 or WP_048533461.1.
- ATP + H2O + Nicotinate + 5-Phospho-alpha-D-ribose 1-diphosphate -> ADP + Nicotinate D-ribonucleotide + Phosphate + Diphosphate in the cytosol. Nicotinic acid mononucleotide pyrophosphorylase (EC 6.3.4.21), encoded by pncB [WP_048533460_1].
- ATP + H+ + L-Serine <-> Diphosphate + L-seryl-AMP in the cytosol. (L-seryl)adenylate synthase, encoded by WP_048533787.1.
- 2-Succinyl-6-hydroxy-2,4-cyclohexadiene-1-carboxylate -> H2O + O-Succinylbenzoate in the cytosol. O-succinylbenzoate-CoA synthase (EC 4.2.1.113), encoded by WP_048534524.1.
- ATP + CoA + O-Succinylbenzoate -> AMP + Diphosphate + O-Succinylbenzoyl-CoA in the cytosol. O-succinylbenzoate-CoA ligase (EC 6.2.1.26), encoded by WP_048533641.1.
- O-Succinylbenzoyl-CoA -> CoA + 1,4-Dihydroxy-2-naphthoate in the cytosol. Naphthoate synthase (EC 4.1.3.36), no gene assigned.
- ATP + Thiamin -> ADP + H+ + Thiamin monophosphate in the cytosol. Thiamine kinase (EC 2.7.1.89), no gene assigned.
- S-Adenosyl-L-methionine + NADPH + L-Tyrosine -> P-Cresol + 5'-Deoxyadenosine + Dehydroglycine + H+ + L-Methionine + NADP+ in the cytosol. Tyrosine lyase (EC 4.1.99.19), encoded by WP_048535643.1.

Genes: WP_048529754.1, WP_048531522.1, WP_048532108.1, WP_048529956.1, WP_048533609.1, WP_048534397.1, thiC, WP_048532371.1, WP_082154549.1, WP_048528922.1, WP_048534121.1, WP_082154529.1, WP_082154689.1, WP_048532782.1, WP_048532783.1, WP_048532774.1, WP_048532029.1, WP_048532326.1, WP_048532542.1, WP_048533556.1, WP_048535549.1, ribB, WP_048534020.1, BMW90_RS21135, WP_048534334.1, WP_048533279.1, WP_048535206.1, WP_048533833.1, WP_048532772.1, WP_048533346.1, rpsA, WP_048533235.1, WP_048529982.1, WP_048533452.1, WP_048534018.1, WP_048535505.1, WP_048530551.1, WP_048533563.1, ilvC, WP_082154494.1, WP_048531715.1, WP_048534541.1, gap, WP_048533544.1, BMW90_RS04740, hemH, WP_048535427.1, WP_048529163.1, WP_043753661.1, WP_048533230.1, WP_048529797.1, WP_048532033.1, gor, WP_048535537.1, WP_048534694.1, gshB, WP_048530587.1, WP_048534660.1, BMW90_RS06955, WP_048529745.1, WP_048534113.1, WP_048533232.1, WP_048531285.1, idi, WP_048533829.1, lipA, WP_048531394.1, WP_048531244.1, WP_048529490.1, WP_048534119.1, WP_048529682.1, WP_048533211.1, moaD, WP_048535641.1, WP_048531068.1, WP_048533149.1, BMW90_RS01205, WP_048529786.1, pncB, WP_082154600.1, queD, WP_048530487.1, WP_048533461.1, WP_028288506.1, WP_048529492.1, WP_048534117.1, WP_048531417.1, WP_048531137.1, WP_048533228.1, WP_048529046.1, BMW90_RS14590, WP_048531480.1, WP_048533033.1, WP_048531131.1, WP_048533101.1, coaD, WP_048534123.1, BMW90_RS20415, WP_048535208.1, WP_048532367.1, WP_048531287.1, sufC, sufD, WP_048531297.1, BMW90_RS06220, BMW90_RS11885, WP_048533787.1, WP_048529444.1, WP_048530322.1, WP_048532248.1, WP_048533641.1, WP_048534524.1, BMW90_RS23935, thiS, WP_082154610.1, BMW90_RS05830, WP_048535642.1, WP_048535643.1, BMW90_RS06265, WP_048530825.1, WP_048529470.1